LPS lipid A biosynthesis in Halomonas eurihalina

Class: Bacterial outer membrane biogenesis. Proteins placed by automatic annotation (unreviewed entries).

Member: glucosamine-1-phosphate N-acetyltransferase (EC 2.3.1.157); UDP-N-acetylglucosamine diphosphorylase (EC 2.7.7.23). Genes: glmU (FZZ93_14420, A0A5D9CTZ0)
  alpha-D-glucosamine 1-phosphate + acetyl-CoA = N-acetyl-alpha-D-glucosamine 1-phosphate + CoA + H(+) [RHEA:13725]
  N-acetyl-alpha-D-glucosamine 1-phosphate + UTP + H(+) = UDP-N-acetyl-alpha-D-glucosamine + diphosphate [RHEA:13509]
Member: UDP-3-O-(3-hydroxymyristoyl)glucosamine N-acyltransferase (EC 2.3.1.191). Genes: lpxD (FZZ93_10095, A0A5D9D6F5)
  a UDP-3-O-[(3R)-3-hydroxyacyl]-alpha-D-glucosamine + a (3R)-hydroxyacyl-[ACP] = a UDP-2-N,3-O-bis[(3R)-3-hydroxyacyl]-alpha-D-glucosamine + holo-[ACP] + H(+) [RHEA:53836]
Member: lipid-A-disaccharide synthase (EC 2.4.1.182). Genes: lpxB (FZZ93_10080, A0A5D9D9T5)
  a lipid X + a UDP-2-N,3-O-bis[(3R)-3-hydroxyacyl]-alpha-D-glucosamine = a lipid A disaccharide + UDP + H(+) [RHEA:67828]
